Gut microbiome atlas model msp_0592: One carbon pool by folate
Organism: unclassified Christensenellaceae-Catabacteriaceae (metagenomic species pangenome msp_0592)
9 reactions.
The model file names no subsystems; reactions are grouped by the subsystem or pathway that their identifiers have in BiGG, VMH, KEGG or MetaCyc, so a group may be only a fragment of its pathway.

1. 5,10-methylenetetrahydrofolate:NADP+ oxidoreductase (rxn00907), EC 1.5.1.5
   NADP + 5-10-Methylenetetrahydrofolate <=> NADPH + 5-10-Methenyltetrahydrofolate  (cytosol)

2. 5,10-Methenyltetrahydrofolate 5-hydrolase(decyclizing) (rxn01211), EC 3.5.4.9, 6.3.4.3
   H2O + 5-10-Methenyltetrahydrofolate <=> H+ + 10-Formyltetrahydrofolate  (cytosol)

3. 10-Formyltetrahydrofolate:L-methionyl-tRNA N-formyltransferase (rxn06538), EC 2.1.2.9
   10-Formyltetrahydrofolate + L-Methionyl-tRNA => H+ + Tetrahydrofolate + N-Formylmethionyl-tRNA  (cytosol)

4. Formate:tetrahydrofolate ligase (ADP-forming) (rxn00690), EC 3.5.4.9, 6.3.4.3
   ATP + Formate + Tetrahydrofolate => ADP + Phosphate + 10-Formyltetrahydrofolate  (cytosol)

5. 5,6,7,8-Tetrahydrofolate:NAD+ oxidoreductase (rxn14120), EC 1.5.1.3
   2 NAD + Tetrahydrofolate <=> 2 NADH + 2 H+ + Folate  (cytosol)

6. rxn03005, EC 2.1.2.2
   H2O + 5-10-Methenyltetrahydrofolate + GAR => 2 H+ + Tetrahydrofolate + N-Formyl-GAR  (cytosol)

7. 5-methyltetrahydrofolate:NADP+ oxidoreductase (rxn00910), EC 1.5.1.20, 1.7.99.5
   NADPH + H+ + 5-10-Methylenetetrahydrofolate => NADP + 5-Methyltetrahydrofolate  (cytosol)

8. 5-Formyltetrahydrofolate cyclo-ligase (ADP-forming) (rxn01653), EC 6.3.3.2
   ATP + 5-Formyltetrahydrofolate => ADP + Phosphate + 5-10-Methenyltetrahydrofolate  (cytosol)

9. 5-methyltetrahydrofolate:NAD+ oxidoreductase (rxn04954), EC 1.5.1.20
   NADH + H+ + 5-10-Methylenetetrahydrofolate => NAD + 5-Methyltetrahydrofolate  (cytosol)